XMP biosynthesis via salvage pathway in Paenibacillus bovis

Class: Purine metabolism. Proteins placed by automatic annotation (unreviewed entries).

Sub-pathway: XMP from xanthine
Step 1 of 1: xanthine phosphoribosyltransferase (EC 2.4.2.22). Genes: xpt (AR543_01670, A0A172ZB42), xpt (AR543_10535, A0A172ZFS5), xpt (AR543_05185, A0A172ZN41)
  XMP + diphosphate = xanthine + 5-phospho-alpha-D-ribose 1-diphosphate [RHEA:10800]
